Pathway: beta-Lactam resistance - Syntrophothermus lipocalidus
KEGG pathway slp01501
Organism: Syntrophothermus lipocalidus (Prokaryotes > Bacteria > Clostridia > Syntrophothermus)
Genes are placed on KEGG's reference pathway by orthology. The organism may not use every step.
Class: Human Diseases > Drug resistance: antimicrobial

Interactions and regulation (reference wiring, genes placed by orthology)
Key: -> activation, -| inhibition, => induced expression, =| repressed expression, --- binding, -+- dissociation, ..> indirect effect, -/- lost interaction, ... state change.
beta-Lactam antibiotics -| Slip_0721 [mrcA]/Slip_1100 [mrcA]; Slip_0693 [mrdA]; the complex of Slip_1956 [acrB] + Slip_1957 [acrA]

Genes
Slip_1957: efflux transporter, RND family, MFP subunit [K03585]
Slip_1956: acriflavin resistance protein [K18138]
Slip_0721: penicillin-binding protein, 1A family [K05366; EC 2.4.99.28, 3.4.16.4]
Slip_1100: penicillin-binding protein, 1A family [K05366; EC 2.4.99.28, 3.4.16.4]
Slip_0693: penicillin-binding protein 2 [K05515; EC 3.4.16.4]
